2-deoxy-D-ribose 1-phosphate degradation in Nesterenkonia sandarakina

Class: Carbohydrate degradation. Proteins placed by automatic annotation (unreviewed entries).

Sub-pathway: D-glyceraldehyde 3-phosphate and acetaldehyde from 2-deoxy-alpha-D-ribose 1-phosphate
Step 2 of 2: deoxyribose-phosphate aldolase (EC 4.1.2.4). Genes: deoC (AVL63_07525, A0A0W8IKS3)
  2-deoxy-D-ribose 5-phosphate = D-glyceraldehyde 3-phosphate + acetaldehyde [RHEA:12821]
